Organism: Zea mays Ki11
Source: MaizeGDB_E2P2_Ki11 E2P2 pathway table (computationally predicted pathway/genome database)

Steps:
1. UDP-β-L-rhamnose + pelargonidin-3-O-β-D-glucoside => pelargonidin-3-O-rutinoside + UDP + H+ (EC 2.4.1.-)
   no enzyme is linked to this step in the database
2. UDP-α-D-glucose + pelargonidin-3-O-rutinoside => pelargonidin-3-O-rutinoside-5-O-β-D-glucoside + UDP + H+ (EC 2.4.1.116)
   enzyme: cyanidin 3-O-rutinoside 5-O-glucosyltransferase, encoded by Zm00030ab163450, Zm00030ab165410, Zm00030ab197850
3. pelargonidin-3-O-β-D-glucoside + UDP-α-D-glucose => pelargonidin-3,5-di-O-β-D-glucoside + UDP (EC 2.4.1)
   no enzyme is linked to this step in the database
4. pelargonidin-3-O-β-D-glucoside + malonyl-CoA => pelargonidin-3-O-(6-O-malonyl-β-D-glucoside) + coenzyme A (EC 2.3.1.171)
   no enzyme is linked to this step in the database
5. pelargonidin-3-O-β-D-glucoside + (E)-caffeoyl-CoA => pelargonidin 3-O-β-D-caffeoylglucoside + pelargonidin 3-O-β-D-caffeoylglucoside + coenzyme A (EC 2.3.1)
   no enzyme is linked to this step in the database
6. (E)-4-coumaroyl-CoA + pelargonidin-3-O-β-D-glucoside => pelargonidin 3-O-β-D-p-coumaroylglucoside + coenzyme A (EC 2.3.1.-)
   no enzyme is linked to this step in the database

Genes (3): Zm00030ab163450, Zm00030ab165410, Zm00030ab197850

The pathway described above is: pelargonidin conjugates biosynthesis

Identifier: PWY-5139
Pathway class: Anthocyanin Biosynthesis
Linked pathways: pelargonidin-3,5-di-O-β-D-glucoside -> salvianin biosynthesis
Expected taxonomic range: Magnoliopsida
Expected taxonomic range: Magnoliopsida
References: PMID 10066805, 10845463, 12481098, 11905966, 751641, 680134

Summary (from the reference record of this pathway):
General background: Anthocyanins are produced in two distinguished sets of reactions, the first one (early-stage) leading to the first stable anthocyanidin, i.e. anthocyanidin-3-O-glucosides (anthocyanin biosynthesis) and the second one (late-stage) comprising further modification of those compounds such as glycosylation, acylation and methylation (this pathway). These late-stage reactions are concerned with fine adjustment for a variety of floral color which is diverse and less understood than the steps involved in the early-stage reactions [PMID 10066805] [PMID 10845463]. The decoration of pelargonidin (this pathway) is typical for a variety of plants such as Perilla frutescens, Verbena hybrida, Silene dioica [PMID 10066805] and Dahlia variabilis [PMID 12481098]. Many of the above mentioned plants are characterized by anthocyanins that are intermediately 5-O-glucosylated. About the pathway: All the modifications of the anthocyanidin-3-O-glucosides contribute to the stability of the anthocyanins and/or the refinement of the colors which appear in flowers and fruits. The 5-O-glucosylation of anthocyanidin-3-O-glucosides, catalyzed by the anthocyanin 5-O-glucosyltransferase (5-GT) does not significantly change the color of anthocyanins but is important for further modification of anthocyanin molecules [PMID 11905966] [PMID 10066805]. It has been discussed that these modifications increase the stability and color variation towards purple hues by inter- and intramolecular stacking of the anthocyanins with polyphenols. A significant contribution to intensification of color and color shift towards blue is accomplished by aromatic acylation with hydroxycinnamic acids of the anthocyanin molecules due to a bathochromic shift. The enzyme catalyzing this step, anthocyanin 3-O-glucoside-6"-O-acyltransferase has been characterized in Perilla frutescens [PMID 10845463]. The exact metabolic succession of aromatic acylation (C-ring 3-position, A-ring 5-position) of the anthocyanin glucosides (mono-, diglucoside) is not known and may depend on the species involved (compare salvianin biosynthesis and gentiodelphin biosynthesis). The other type of acylation that commonly contributes to furnish anthocyanins and many other secondary metabolites, i.e. aliphatic acylation, such as malonylation is thought to enhance pigment solubility in water, protect the anthocyanins from enzymatic degradation and facilitates the uptake of anthocyanins into vacuoles. The malonylation of anthocyanins, for instance catalyzed by the anthocyanidin 3-O-glucoside-6"-O-malonyltransferase [PMID 12481098] generally occurs under strict regiocontrol during the late stage of their biosynthesis. Other modifications of the anthocyanins involve further glycosylations catalyzed by anthocyanidin 3-O-glucoside-6"-O-rhamnosyltransferase and anthocyanidin 3-O-rutinoside-5-O-glucosyltransferase [PMID 751641]. Rhamnosylation appears to be a frequent step altering the structure of compounds and the nucleoside has been shown to be produced in plants, e.g. in red campion [PMID 680134].
